# Lysine degradation - Pseudothermotoga hypogea
KEGG pathway phy00310
Organism: Pseudothermotoga hypogea (Prokaryotes > Bacteria > Thermotogota > Pseudothermotoga)
Genes are placed on KEGG's reference pathway by orthology. The organism may not use every step.
Class: Metabolism > Amino acid metabolism

## Reactions
- Acetoacetyl-CoA => Acetyl-CoA. 2 Acetyl-CoA <=> CoA + Acetoacetyl-CoA (R00238, EC 2.3.1.9). Catalysed by acetyl-CoA C-acetyltransferase: AJ81_01530.
- Enzyme N6-(dihydrolipoyl)lysine => Enzyme N6-(lipoyl)lysine. Enzyme N6-(dihydrolipoyl)lysine + NAD+ <=> Enzyme N6-(lipoyl)lysine + NADH + H+ (R07618, EC 1.8.1.4). Catalysed by dihydrolipoyl dehydrogenase: AJ81_02665.
- L-Lysine <=> (3S)-3,6-Diaminohexanoate (R00461, EC 5.4.3.2). Catalysed by lysine 2,3-aminomutase: AJ81_00355.
- (3S)-3,6-Diaminohexanoate <=> (3S,5S)-3,5-Diaminohexanoate (R03275, EC 5.4.3.3). Catalysed by beta-lysine 5,6-aminomutase alpha subunit: AJ81_06585; beta-lysine 5,6-aminomutase beta subunit: AJ81_06590.
- (3S,5S)-3,5-Diaminohexanoate <=> (S)-5-Amino-3-oxohexanoic acid. (3S,5S)-3,5-Diaminohexanoate + H2O + NAD+ <=> (S)-5-Amino-3-oxohexanoic acid + Ammonia + NADH + H+ (R03349, EC 1.4.1.11). Catalysed by L-erythro-3,5-diaminohexanoate dehydrogenase: AJ81_05120.
- (S)-5-Amino-3-oxohexanoic acid => Acetoacetate + L-3-Aminobutyryl-CoA. (S)-5-Amino-3-oxohexanoic acid + Acetyl-CoA <=> L-3-Aminobutyryl-CoA + Acetoacetate (R10564, EC 2.3.1.247). Catalysed by 3-keto-5-aminohexanoate cleavage enzyme: AJ81_05555.
- L-3-Aminobutyryl-CoA => Crotonoyl-CoA. L-3-Aminobutyryl-CoA <=> Crotonoyl-CoA + Ammonia (R03030, EC 4.3.1.14). Catalysed by 3-aminobutyryl-CoA ammonia-lyase: AJ81_05560.
- Acetoacetate + Butanoyl-CoA => Acetoacetyl-CoA. Butanoyl-CoA + Acetoacetate <=> Butanoic acid + Acetoacetyl-CoA (R01365, EC 2.8.3.9). Catalysed by acetate CoA/acetoacetate CoA-transferase beta subunit: AJ81_01520.
- D-Lysine <=> (2R,5S)-2,5-Diaminohexanoate (R02852, EC 5.4.3.3). Catalysed by beta-lysine 5,6-aminomutase alpha subunit: AJ81_06585; beta-lysine 5,6-aminomutase beta subunit: AJ81_06590.

## Compounds on the reference map, across all species
Acetyl-CoA; 2-Oxoglutarate; Glycine; Succinate; L-Lysine; Thiamin diphosphate; Butanoyl-CoA; Acetoacetate; 2-Oxoadipate; Acetoacetyl-CoA; L-Pipecolate; 5-Aminopentanoate; N6-(L-1,3-Dicarboxypropyl)-L-lysine; (S)-2,3,4,5-Tetrahydropyridine-2-carboxylate; Carnitine; Glutarate; Glutaryl-CoA; D-Lysine; Crotonoyl-CoA; L-2-Aminoadipate; 5-Aminopentanamide; (R)-2-Hydroxyglutarate; (3S)-3,6-Diaminohexanoate; (S)-3-Hydroxybutanoyl-CoA; 4-Trimethylammoniobutanal; 4-Trimethylammoniobutanoate; (3S,5S)-3,5-Diaminohexanoate; Procollagen 5-hydroxy-L-lysine; (3S)-3-Hydroxy-N6,N6,N6-trimethyl-L-lysine; Cadaverine; Protein lysine; N6-Acetyl-L-lysine; 5-Acetamidopentanoate; (S)-2-Hydroxyglutarate; 6-Amino-2-oxohexanoate; 5-Oxopentanoate; 5-Phosphooxy-L-lysine; (S)-5-Amino-3-oxohexanoic acid; N6,N6,N6-Trimethyl-L-lysine; D-Lysopine; L-2-Aminoadipate 6-semialdehyde; Delta1-Piperideine-2-carboxylate; 5-(D-Galactosyloxy)-L-lysine-procollagen; (2R,5S)-2,5-Diaminohexanoate; L-3-Aminobutyryl-CoA; Protein N6-methyl-L-lysine; Protein N6,N6-dimethyl-L-lysine; Protein N6,N6,N6-trimethyl-L-lysine; 6-Acetamido-2-oxohexanoate; 2-Amino-5-oxohexanoate; [Dihydrolipoyllysine-residue succinyltransferase] S-glutaryldihydrolipoyllysine; 5-Aminopentanal; Enzyme N6-(lipoyl)lysine; Enzyme N6-(dihydrolipoyl)lysine; L-Hydroxylysine; 4-Carboxy-1-hydroxybutyryl-ThPP

## Related pathways
- Citrate cycle (TCA cycle); Lysine biosynthesis; Biotin metabolism
